MapMan bin: RNA processing > RNA modification > tRNA methylation > tRNA uridine-methyltransferase (TRM2)
Species: Chara braunii
Database: MapMan bin assignment (PLAZA 5.0)
Identifier: 16.5.7.7
Parent bin: RNA processing > RNA modification > tRNA methylation

Genes assigned to this bin (3):
- CBR_g8736
- CBR_g8738
- CBR_g9138
